XMP biosynthesis via de novo pathway in Salvator merianae

Class: Purine metabolism. Proteins placed by automatic annotation (unreviewed entries).

Sub-pathway: XMP from IMP
Step 1 of 1: IMP dehydrogenase (EC 1.1.1.205). Genes: IMPDH (A0A8D0DV16)
  IMP + NAD(+) + H2O = XMP + NADH + H(+) [RHEA:11708]
